Organism: Azotobacter vinelandii DJ. Proteins placed by automatic annotation (unreviewed entries).

Sub-pathway: L-leucine from 3-methyl-2-oxobutanoate
Step 1 of 4: 2-isopropylmalate synthase (EC 2.3.3.13). Genes: leuA (Avin_42440, C1DFH2)
  3-methyl-2-oxobutanoate + acetyl-CoA + H2O = (2S)-2-isopropylmalate + CoA + H(+) [RHEA:21524]
Step 2 of 4: 3-isopropylmalate dehydratase (EC 4.2.1.33). Genes: leuD2 (Avin_09800, C1DNJ6), leuC2 (Avin_09810, C1DNJ7), leuD (Avin_34270, C1DQE0), leuC (Avin_34280, C1DQE1)
  (2R,3S)-3-isopropylmalate = (2S)-2-isopropylmalate [RHEA:32287]
Step 3 of 4: 3-isopropylmalate dehydrogenase (EC 1.1.1.85). Genes: leuB (Avin_34260, C1DQD9)
  (2R,3S)-3-isopropylmalate + NAD(+) = 4-methyl-2-oxopentanoate + CO2 + NADH [RHEA:32271]
Step 4 of 4: branched-chain-amino-acid transaminase (EC 2.6.1.42). Genes: ilvE (Avin_44880, C1DGV9)
  L-valine + 2-oxoglutarate = 3-methyl-2-oxobutanoate + L-glutamate [RHEA:24813]
  L-leucine + 2-oxoglutarate = 4-methyl-2-oxopentanoate + L-glutamate [RHEA:18321]
  L-isoleucine + 2-oxoglutarate = (S)-3-methyl-2-oxopentanoate + L-glutamate [RHEA:24801]

Pathway: L-leucine biosynthesis (amino-acid biosynthesis) in Azotobacter vinelandii DJ.
